2-deoxy-D-ribose 1-phosphate degradation in Bacteroides caecimuris

Class: Carbohydrate degradation. Proteins placed by automatic annotation (unreviewed entries).

Sub-pathway: D-glyceraldehyde 3-phosphate and acetaldehyde from 2-deoxy-alpha-D-ribose 1-phosphate
Step 2 of 2: deoxyribose-phosphate aldolase (EC 4.1.2.4). Genes: deoC (A4V03_03350, A0A1C7GYT9)
  2-deoxy-D-ribose 5-phosphate = D-glyceraldehyde 3-phosphate + acetaldehyde [RHEA:12821]
